A KEGG organism pathway
Organism: Halotia branconii (Prokaryotes > Bacteria > Cyanobacteriota > Halotia)
Derived from the reference map by orthology, which does not show that the pathway is active here.

## Reactions
  L-Glutamate => L-Glutamyl 5-phosphate. ATP + L-Glutamate <=> ADP + L-Glutamyl 5-phosphate (R00239, EC 2.7.2.11). Catalysed by glutamate 5-kinase: proB (QI031_29360).
  L-Glutamyl 5-phosphate => L-Glutamate 5-semialdehyde. L-Glutamate 5-semialdehyde + Orthophosphate + NADP+ <=> L-Glutamyl 5-phosphate + NADPH + H+ (R03313, EC 1.2.1.41). Catalysed by glutamate-5-semialdehyde dehydrogenase: QI031_00915, QI031_18065.

This pathway is Carbapenem biosynthesis - Halotia branconii.
KEGG pathway hbq00332
Class: Metabolism > Biosynthesis of other secondary metabolites
